Pathway: Biosynthesis of various plant secondary metabolites - Sphingomonas xanthus
KEGG pathway sxa00999
Organism: Sphingomonas xanthus (Prokaryotes > Bacteria > Alphaproteobacteria > Sphingomonas)
Projected from a reference pathway through KEGG orthologs, so not all of it need apply to this organism.
Class: Metabolism > Biosynthesis of other secondary metabolites

Reactions
- L-Methionine => S-Adenosyl-L-methionine. Orthophosphate + Diphosphate + S-Adenosyl-L-methionine <=> ATP + L-Methionine + H2O (R00177, EC 2.5.1.6). Catalysed by S-adenosylmethionine synthetase: FMM02_08410.
- 3-Dehydroshikimate => 3,5-Dehydroshikimate. 3-Dehydroshikimate + NADP+ <=> 3,5-Dehydroshikimate + NADPH + H+ (R12885, EC 1.1.1.25). Catalysed by shikimate dehydrogenase: FMM02_05995.
